30006.t000013 targets
Ricinus communis, PlantRegMap

Method: promoter scan with the factor's binding motif, no further support

Genes with the motif in their promoter (319):
27574.t000008, 30190.t000518, 29835.t000020, 29642.t000014, 29827.t000122, 29933.t000046, 29693.t000127, 29666.t000060, 28343.t000002, 30136.t000023, 29766.t000008, 29910.t000043, 30142.t000006, 29929.t000072, 30198.t000013, 28498.t000001, 29678.t000012, 28872.t000006, 30221.t000027, 28583.t000005, 27538.t000015, 29889.t000168, 30046.t000001, 30024.t000030, 29739.t000019,
28830.t000010, 30147.t000492, 30189.t000029, 29907.t000017, 30154.t000035, 29912.t000162, 33357.t000001, 30170.t000675, 35168.t000001, 28333.t000029, 29844.t000171, 30167.t000012, 29983.t000134, 29933.t000020, 30147.t000054, 30074.t000039, 30099.t000014, 30169.t000197, 29827.t000119, 30170.t000270, 29974.t000005, 29751.t000057, 27930.t000002, 30225.t000051, 30039.t000016,
29739.t000024, 30099.t000015, 30138.t000220, 30104.t000001, 30169.t000312, 29813.t000045, 29993.t000026, 29999.t000004, 29757.t000021, 29690.t000019, 30156.t000050, 29905.t000022, 27504.t000035, 30131.t000435, 30131.t000440, 29869.t000018, 29873.t000009, 30131.t000081, 30170.t000179, 30078.t000070, 29839.t000002, 41083.t000001, 29762.t000028, 29739.t000215, 30055.t000009,
29736.t000063, 30055.t000047, 30147.t000537, 29738.t000053, 29596.t000007, 30025.t000027, 29765.t000024, 30870.t000002, 29631.t000029, 30147.t000134, 30169.t000315, 28077.t000003, 30155.t000020, 30170.t000055, 29687.t000027, 30146.t000141, 29804.t000060, 27553.t000003, 30137.t000005, 30171.t000018, 29929.t000110, 29912.t000077, 29986.t000086, 28610.t000003, 29726.t000104,
29748.t000006, 29908.t000286, 30137.t000002, 29676.t000030, 30040.t000011, 32152.t000003, 29582.t000002, 29904.t000164, 29878.t000002, 30063.t000042, 30754.t000001, 29910.t000009, 30170.t000101, 49629.t000001, 29780.t000015, 30076.t000114, 27504.t000034, 29736.t000054, 29729.t000090, 29805.t000033, 30068.t000146, 29684.t000013, 29690.t000012, 29587.t000003, 29603.t000015,
29767.t000006, 27934.t000003, 30069.t000003, 29872.t000028, 29822.t000001, 29729.t000091, 30170.t000512, 27585.t000006, 30073.t000050, 30157.t000019, 27843.t000004, 29992.t000032, 29489.t000010, 30113.t000008, 29883.t000029, 29912.t000236, 29726.t000015, 29822.t000132, 30174.t000355, 32152.t000001, 29669.t000021, 29933.t000070, 29827.t000123, 29854.t000032, 29954.t000004,
30148.t000087, 30204.t000047, 29801.t000001, 30190.t000523, 30162.t000041, 55034.t000001, 29634.t000016, 29709.t000025, 30174.t000358, 29682.t000029, 29700.t000022, 28098.t000006, 30174.t000429, 30068.t000003, 30192.t000011, 29691.t000002, 30128.t000284, 30065.t000031, 29818.t000011, 29599.t000006, 30174.t000461, 29848.t000215, 30169.t000396, 29835.t000006, 30130.t000014,
29841.t000047, 29974.t000002, 28657.t000023, 29753.t000010, 30136.t000046, 29986.t000023, 29751.t000013, 30128.t000061, 29836.t000015, 29648.t000003, 30174.t000416, 29777.t000010, 30074.t000042, 29654.t000009, 28176.t000004, 29912.t000267, 29957.t000042, 28966.t000007, 30109.t000001, 29841.t000022, 29646.t000040, 30174.t000258, 30198.t000010, 30005.t000032, 29895.t000002,
27798.t000003, 30147.t000199, 29889.t000009, 30169.t000111, 28226.t000015, 27914.t000004, 27798.t000005, 27779.t000007, 30068.t000041, 30221.t000010, 29588.t000010, 30138.t000033, 30128.t000404, 30128.t000120, 29806.t000027, 30068.t000143, 30221.t000022, 28525.t000010, 29869.t000041, 36831.t000001, 28629.t000029, 30066.t000006, 29838.t000014, 30206.t000039, 30225.t000032,
29777.t000007, 30055.t000077, 29840.t000012, 29745.t000015, 29684.t000006, 28355.t000001, 28226.t000016, 57286.t000001, 29616.t000007, 27718.t000003, 29737.t000016, 29647.t000033, 30147.t000172, 29910.t000001, 28124.t000018, 57648.t000001, 29660.t000014, 30147.t000243, 28226.t000033, 29832.t000005, 29816.t000008, 29838.t000057, 29568.t000014, 29742.t000052, 29933.t000076,
29851.t000038, 30198.t000012, 29784.t000018, 29585.t000002, 30169.t000313, 30147.t000242, 30202.t000011, 29904.t000095, 28345.t000006, 29884.t000007, 29616.t000013, 29753.t000007, 29929.t000208, 28066.t000001, 27758.t000006, 30073.t000032, 57154.t000002, 30154.t000027, 28152.t000023, 29912.t000123, 29908.t000271, 29823.t000004, 30190.t000047, 30288.t000001, 30167.t000039,
37812.t000002, 29822.t000115, 49767.t000001, 29883.t000024, 29758.t000005, 29845.t000003, 29922.t000004, 29726.t000110, 27553.t000002, 30076.t000213, 33357.t000002, 30183.t000032, 27446.t000021, 29927.t000022, 30018.t000004, 28327.t000005, 29908.t000312, 29709.t000039, 30169.t000355, 29904.t000163, 30008.t000047, 29680.t000020, 27777.t000013, 30150.t000022, 30051.t000001,
30131.t000446, 30171.t000019, 30073.t000038, 29569.t000003, 29820.t000015, 30116.t000014, 29839.t000007, 29667.t000012, 30225.t000038, 28318.t000004, 60441.t000001, 29957.t000050, 29794.t000142, 29945.t000005, 30131.t000197, 30143.t000034, 30073.t000083, 30024.t000050, 42345.t000001
